Pathway: Proteasome - Rhodococcus sp. 008
KEGG pathway rhod03050
Organism: Rhodococcus sp. 008 (Prokaryotes > Bacteria > Actinomycetota > Rhodococcus)
Projected from a reference pathway through KEGG orthologs, so not all of it need apply to this organism.
Class: Genetic Information Processing > Folding, sorting and degradation

## Genes
  AOT96_26040: proteasome ATPase [K13527]
  AOT96_26010: proteasome subunit alpha [K03432; EC 3.4.25.1]
  AOT96_26015: proteasome subunit beta [K03433; EC 3.4.25.1]
